A KEGG organism pathway
Organism: Neoundibacterium piscinae (Prokaryotes > Bacteria > Betaproteobacteria > Neoundibacterium)
The steps and any description are KEGG's general ones. This genome's genes are matched to them by orthology.

Reaction sequence 1:
Step 1: Chorismate => Anthranilate. Chorismate + Ammonia <=> Anthranilate + Pyruvate + H2O (R00985, EC 4.1.3.27). Catalysed by anthranilate synthase component I: EJG51_014945; anthranilate synthase component II: EJG51_014940. Alternatively: Chorismate + L-Glutamine <=> Anthranilate + Pyruvate + L-Glutamate (R00986, EC 4.1.3.27). Catalysed by anthranilate synthase component I: EJG51_014945; anthranilate synthase component II: EJG51_014940.
Step 2: Anthranilate <=> N-(5-Phospho-D-ribosyl)anthranilate. N-(5-Phospho-D-ribosyl)anthranilate + Diphosphate <=> Anthranilate + 5-Phospho-alpha-D-ribose 1-diphosphate (R01073, EC 2.4.2.18). Catalysed by anthranilate phosphoribosyltransferase: trpD (EJG51_014935).
Step 3: N-(5-Phospho-D-ribosyl)anthranilate <=> 1-(2-Carboxyphenylamino)-1-deoxy-D-ribulose 5-phosphate (R03509, EC 5.3.1.24). Catalysed by phosphoribosylanthranilate isomerase: EJG51_001350.
Step 4: 1-(2-Carboxyphenylamino)-1-deoxy-D-ribulose 5-phosphate <=> Indoleglycerol phosphate. 1-(2-Carboxyphenylamino)-1-deoxy-D-ribulose 5-phosphate <=> Indoleglycerol phosphate + CO2 + H2O (R03508, EC 4.1.1.48). Catalysed by indole-3-glycerol phosphate synthase: trpC (EJG51_014930).
Step 5: Indoleglycerol phosphate <=> L-Tryptophan. L-Serine + Indoleglycerol phosphate <=> L-Tryptophan + D-Glyceraldehyde 3-phosphate + H2O (R02722, EC 4.2.1.20). Catalysed by tryptophan synthase alpha chain: EJG51_001360; tryptophan synthase beta chain: trpB (EJG51_001355).

Reaction sequence 2:
Step 1: Chorismate <=> Prephenate (R01715, EC 5.4.99.5). Catalysed by chorismate mutase / prephenate dehydratase: pheA (EJG51_016385).
Step 2: Prephenate => Phenylpyruvate. Prephenate <=> Phenylpyruvate + H2O + CO2 (R01373, EC 4.2.1.51). Catalysed by chorismate mutase / prephenate dehydratase: pheA.
Step 3: Phenylpyruvate <=> L-Phenylalanine. L-Phenylalanine + 2-Oxoglutarate <=> Phenylpyruvate + L-Glutamate (R00694, EC 2.6.1.57, 2.6.1.9). Catalysed by histidinol-phosphate aminotransferase: EJG51_014710, EJG51_015735; aromatic-amino-acid transaminase: EJG51_000030, EJG51_005815.

Reaction sequence 3:
Step 1: Chorismate <=> Prephenate. Reaction R01715 (pheA), as in step 1 of reaction sequence 2.
Step 2: Prephenate <=> 3-(4-Hydroxyphenyl)pyruvate. Prephenate + NAD+ <=> 3-(4-Hydroxyphenyl)pyruvate + CO2 + NADH + H+ (R01728, EC 1.3.1.12). Catalysed by prephenate dehydrogenase: EJG51_016390.
Step 3: 3-(4-Hydroxyphenyl)pyruvate <=> L-Tyrosine. L-Tyrosine + 2-Oxoglutarate <=> 3-(4-Hydroxyphenyl)pyruvate + L-Glutamate (R00734, EC 2.6.1.57, 2.6.1.9). Catalysed by histidinol-phosphate aminotransferase: EJG51_014710, EJG51_015735; aromatic-amino-acid transaminase: EJG51_000030, EJG51_005815.

Reaction sequence 4 (genes listed for only part of it):
Step 1: Phosphoenolpyruvate + D-Erythrose 4-phosphate => 2-Dehydro-3-deoxy-D-arabino-heptonate 7-phosphate. Phosphoenolpyruvate + D-Erythrose 4-phosphate + H2O <=> 2-Dehydro-3-deoxy-D-arabino-heptonate 7-phosphate + Orthophosphate (R01826, EC 2.5.1.54). Catalysed by 3-deoxy-7-phosphoheptulonate synthase: aroG (EJG51_018810).
Step 2: 2-Dehydro-3-deoxy-D-arabino-heptonate 7-phosphate => 3-Dehydroquinate. 2-Dehydro-3-deoxy-D-arabino-heptonate 7-phosphate <=> 3-Dehydroquinate + Orthophosphate (R03083, EC 4.2.3.4). Catalysed by shikimate kinase / 3-dehydroquinate synthase: aroB (EJG51_008700).
Step 3: 3-Dehydroquinate <=> 3-Dehydroshikimate. 3-Dehydroquinate <=> 3-Dehydroshikimate + H2O (R03084, EC 4.2.1.10). Catalysed by 3-dehydroquinate dehydratase II: aroQ (EJG51_016925).
Step 4: 3-Dehydroshikimate <=> Shikimate. Shikimate + NADP+ <=> 3-Dehydroshikimate + NADPH + H+ (R02413, EC 1.1.1.25). Catalysed by shikimate dehydrogenase: aroE (EJG51_016965).
Step 5: Shikimate => Shikimate 3-phosphate. ATP + Shikimate <=> ADP + Shikimate 3-phosphate (R02412, EC 2.7.1.71). Catalysed by shikimate kinase / 3-dehydroquinate synthase: aroB.
Step 6: Shikimate 3-phosphate <=> 5-O-(1-Carboxyvinyl)-3-phosphoshikimate. Phosphoenolpyruvate + Shikimate 3-phosphate <=> Orthophosphate + 5-O-(1-Carboxyvinyl)-3-phosphoshikimate (R03460, EC 2.5.1.19). Catalysed by 3-phosphoshikimate 1-carboxyvinyltransferase: aroA (EJG51_016395).
Step 7: 5-O-(1-Carboxyvinyl)-3-phosphoshikimate => Chorismate. Reaction R01714. No gene is listed for this step.

Further reactions:
* Prephenate => L-Arogenate. Oxaloacetate + L-Arogenate <=> L-Aspartate + Prephenate (R01731, EC 2.6.1.57). Catalysed by aromatic-amino-acid transaminase: EJG51_000030, EJG51_005815.
* L-Arogenate => L-Phenylalanine. L-Arogenate <=> L-Phenylalanine + H2O + CO2 (R00691, EC 4.2.1.51). Catalysed by chorismate mutase / prephenate dehydratase: pheA.
* Indoleglycerol phosphate <=> Indole. Indoleglycerol phosphate <=> Indole + D-Glyceraldehyde 3-phosphate (R02340, EC 4.2.1.20). Catalysed by tryptophan synthase alpha chain: EJG51_001360; tryptophan synthase beta chain: trpB.
* Indole => L-Tryptophan. L-Serine + Indole <=> L-Tryptophan + H2O (R00674, EC 4.2.1.20). Catalysed by tryptophan synthase alpha chain: EJG51_001360; tryptophan synthase beta chain: trpB.
* L-Phenylalanine => L-Tyrosine. Tetrahydrobiopterin + L-Phenylalanine + Oxygen <=> Dihydrobiopterin + L-Tyrosine + H2O (R01795, EC 1.14.16.1). Catalysed by phenylalanine-4-hydroxylase: EJG51_008810.

Name of this pathway: Phenylalanine, tyrosine and tryptophan biosynthesis - Neoundibacterium piscinae
KEGG pathway upi00400
Class: Metabolism > Amino acid metabolism

Modules complete in this genome:
* Tryptophan biosynthesis, chorismate => tryptophan (M00023)
* Phenylalanine biosynthesis, chorismate => phenylpyruvate => phenylalanine (M00024)
* Tyrosine biosynthesis, chorismate => HPP => tyrosine (M00025)
